Organism: Roseivirga misakiensis. Proteins placed by automatic annotation (unreviewed entries).

Member: tRNA-guanosine(34) preQ1 transglycosylase (EC 2.4.2.29). Genes: tgt (BFP71_16660, A0A1E5T0Z6)
  7-aminomethyl-7-carbaguanine + guanosine(34) in tRNA = 7-aminomethyl-7-carbaguanosine(34) in tRNA + guanine [RHEA:24104]
Member: S-adenosylmethionine:tRNA ribosyltransferase-isomerase (EC 2.4.99.17). Genes: queA (BFP71_12015, A0A1E5SYJ3), queA (BFP71_17120, A0A1E5T1F4)
  7-aminomethyl-7-carbaguanosine(34) in tRNA + S-adenosyl-L-methionine = epoxyqueuosine(34) in tRNA + adenine + L-methionine + 2 H(+) [RHEA:32155]
Member: epoxyqueuosine reductase (EC 1.17.99.6). Genes: queG (BFP71_06815, A0A1E5T363)
  epoxyqueuosine(34) in tRNA + AH2 = queuosine(34) in tRNA + A + H2O [RHEA:32159]

Pathway: tRNA-queuosine biosynthesis (trna modification) in Roseivirga misakiensis.
